Pathway: Pantothenate and CoA biosynthesis - Sulfurovum indicum
KEGG pathway sinu00770
Organism: Sulfurovum indicum (Prokaryotes > Bacteria > Campylobacterota > Sulfurovum)
Derived from the reference map by orthology, which does not show that the pathway is active here.
Class: Metabolism > Metabolism of cofactors and vitamins

## Coenzyme A biosynthesis, pantothenate => CoA (module M00120, complete in this genome)
1) Pantothenate => D-4'-Phosphopantothenate. ATP + Pantothenate <=> ADP + D-4'-Phosphopantothenate (R03018, EC 2.7.1.33). Catalysed by type III pantothenate kinase: IMZ28_08915.
2) D-4'-Phosphopantothenate => (R)-4'-Phosphopantothenoyl-L-cysteine. CTP + D-4'-Phosphopantothenate + L-Cysteine <=> CMP + Diphosphate + (R)-4'-Phosphopantothenoyl-L-cysteine (R04231, EC 6.3.2.5). Catalysed by phosphopantothenoylcysteine decarboxylase / phosphopantothenate---cysteine ligase: coaBC (IMZ28_02880).
3) (R)-4'-Phosphopantothenoyl-L-cysteine => Pantetheine 4'-phosphate. (R)-4'-Phosphopantothenoyl-L-cysteine <=> Pantetheine 4'-phosphate + CO2 (R03269, EC 4.1.1.36). Catalysed by phosphopantothenoylcysteine decarboxylase / phosphopantothenate---cysteine ligase: coaBC.
4) Pantetheine 4'-phosphate <=> Dephospho-CoA. ATP + Pantetheine 4'-phosphate <=> Diphosphate + Dephospho-CoA (R03035, EC 2.7.7.3). Catalysed by pantetheine-phosphate adenylyltransferase: coaD (IMZ28_06920).
5) Dephospho-CoA => CoA. ATP + Dephospho-CoA <=> ADP + CoA (R00130, EC 2.7.1.24). Catalysed by dephospho-CoA kinase: IMZ28_10765.

## Pantothenate biosynthesis, valine/L-aspartate => pantothenate (module M00119, partly present)
1) L-Valine <=> 3-Methyl-2-oxobutanoic acid. L-Valine + 2-Oxoglutarate <=> 3-Methyl-2-oxobutanoic acid + L-Glutamate (R01214, EC 2.6.1.42). Catalysed by branched-chain amino acid aminotransferase: IMZ28_09590.
2) 3-Methyl-2-oxobutanoic acid => 2-Dehydropantoate. 5,10-Methylenetetrahydrofolate + 3-Methyl-2-oxobutanoic acid + H2O <=> Tetrahydrofolate + 2-Dehydropantoate (R01226, EC 2.1.2.11). Catalysed by 3-methyl-2-oxobutanoate hydroxymethyltransferase: panB (IMZ28_01825).
3) 2-Dehydropantoate <=> (R)-Pantoate. Reaction R02472. No gene is listed for this step.
4) New starting compound: L-Aspartate => beta-Alanine. L-Aspartate <=> beta-Alanine + CO2 (R00489, EC 4.1.1.11). Catalysed by aspartate 1-decarboxylase: panD (IMZ28_00920).
5) (R)-Pantoate + beta-Alanine => Pantothenate. ATP + (R)-Pantoate + beta-Alanine <=> AMP + Diphosphate + Pantothenate (R02473, EC 6.3.2.1). Catalysed by pantoate--beta-alanine ligase: IMZ28_09285.

## Further reactions
* CoA + Apo-[acyl-carrier protein] => Acyl-carrier protein + Adenosine 3',5'-bisphosphate. CoA + Apo-[acyl-carrier protein] <=> Adenosine 3',5'-bisphosphate + Acyl-carrier protein (R01625, EC 2.7.8.7). Catalysed by holo-[acyl-carrier protein] synthase: IMZ28_07960.
* Pyruvate => (S)-2-Acetolactate. (S)-2-Acetolactate + CO2 <=> 2 Pyruvate (R00226, EC 2.2.1.6). Catalysed by acetolactate synthase I/II/III large subunit: IMZ28_02920; acetolactate synthase I/III small subunit: ilvN (IMZ28_02925).
* (S)-2-Acetolactate => (R)-2,3-Dihydroxy-3-methylbutanoate. (R)-2,3-Dihydroxy-3-methylbutanoate + NADP+ <=> (S)-2-Acetolactate + NADPH + H+ (R04439, EC 1.1.1.86). Catalysed by ketol-acid reductoisomerase: ilvC (IMZ28_08830).
* (R)-2,3-Dihydroxy-3-methylbutanoate => 3-Methyl-2-oxobutanoic acid. (R)-2,3-Dihydroxy-3-methylbutanoate <=> 3-Methyl-2-oxobutanoic acid + H2O (R04441, EC 4.2.1.9). Catalysed by dihydroxy-acid dehydratase: ilvD (IMZ28_00600).
* Pantetheine => Pantetheine 4'-phosphate. ATP + Pantetheine <=> ADP + Pantetheine 4'-phosphate (R02971, EC 2.7.1.33). Catalysed by type III pantothenate kinase: IMZ28_08915.
* N-((R)-Pantothenoyl)-L-cysteine => (R)-4'-Phosphopantothenoyl-L-cysteine. ATP + N-((R)-Pantothenoyl)-L-cysteine <=> ADP + (R)-4'-Phosphopantothenoyl-L-cysteine (R04391, EC 2.7.1.33). Catalysed by type III pantothenate kinase: IMZ28_08915.

## Modules complete in this genome
* Valine/isoleucine biosynthesis, pyruvate => valine / 2-oxobutanoate => isoleucine (M00019)
* Coenzyme A biosynthesis, pantothenate => CoA (M00120)
